# Protein modification > phosphorylation > CMGC protein kinase superfamily > protein kinase (STN)

Organism: Oryza brachyantha
Source: MapMan bin assignment (PLAZA 5.0)

Genes assigned to this bin (2):
- LOC102700057 (serine/threonine-protein kinase STN8, chloroplastic)
- LOC102718931 (serine/threonine-protein kinase STN7, chloroplastic)

Identifier: 18.4.3.8
Parent bin: Protein modification > phosphorylation > CMGC protein kinase superfamily
